MapMan bin: DNA damage response > DNA repair polymerase activities > DNA polymerase zeta heterodimer
Species: Marchantia polymorpha
Database: MapMan bin assignment (PLAZA 5.0)
Identifier: 14.2.6
Parent bin: DNA damage response > DNA repair polymerase activities
Child terms with annotated genes: DNA damage response > DNA repair polymerase activities > DNA polymerase zeta heterodimer > catalytic subunit REV3 (1); DNA damage response > DNA repair polymerase activities > DNA polymerase zeta heterodimer > processivity subunit REV7 (1)

DNA damage response > DNA repair polymerase activities > DNA polymerase zeta heterodimer > catalytic subunit REV3 (1):
Mapoly0082s0049

DNA damage response > DNA repair polymerase activities > DNA polymerase zeta heterodimer > processivity subunit REV7 (1):
- Mapoly0023s0023
